L-cysteine biosynthesis in Acinetobacter tandoii DSM 14970 = CIP 107469

Class: Amino-acid biosynthesis. Proteins placed by automatic annotation (unreviewed entries).

Sub-pathway: L-cysteine from L-serine
Step 2 of 2: cysteine synthase (EC 2.5.1.47). Genes: I593_03015 (R9ATN5), I593_01045 (R9B4I3)
  O-acetyl-L-serine + hydrogen sulfide = L-cysteine + acetate [RHEA:14829]
